MapMan bin: Cell division > meiotic recombination > meiotic crossover > class I interference-sensitive crossover pathway > accessory E3 ubiquitin ligase (HEI10/ZIP3)
Species: Glycine max
Database: MapMan bin assignment (MapMan store resource 533)
Identifier: 13.3.5.1.6
Parent bin: Cell division > meiotic recombination > meiotic crossover > class I interference-sensitive crossover pathway

Genes assigned to this bin (2):
- BZIP113 (putative bZIP domain class transcription factor)
- LOC100810502 (E3 ubiquitin-protein ligase CCNB1IP1 homolog)
